Photosynthesis > photophosphorylation > chlororespiration > NADH dehydrogenase-like (NDH) complex > electron donor-binding subcomplex E > component NdhV
Glycine max, MapMan bin assignment (PLAZA 5.0)

Identifier: 1.1.8.1.5.4
Parent bin: Photosynthesis > photophosphorylation > chlororespiration > NADH dehydrogenase-like (NDH) complex > electron donor-binding subcomplex E

Genes assigned to this bin (2):
- LOC100799633 (uncharacterized LOC100799633)
- LOC100305492 (uncharacterized LOC100305492)
